Malonyl-CoA biosynthesis in Clostridium taeniosporum

Class: Lipid metabolism. Proteins placed by automatic annotation (unreviewed entries).

Sub-pathway: malonyl-CoA from acetyl-CoA
Step 1 of 1: biotin carboxylase (EC 6.3.4.14). Genes: accC (BGI42_05285, A0A1D7XIK6)
  N(6)-biotinyl-L-lysyl-[protein] + hydrogencarbonate + ATP = N(6)-carboxybiotinyl-L-lysyl-[protein] + ADP + phosphate + H(+) [RHEA:13501]
Step 1 of 1: acetyl-CoA carboxytransferase (EC 2.1.3.15). Genes: accD (BGI42_05290, A0A1D7XIM3), accA (BGI42_05295, A0A1D7XIN9)
  N(6)-carboxybiotinyl-L-lysyl-[protein] + acetyl-CoA = N(6)-biotinyl-L-lysyl-[protein] + malonyl-CoA [RHEA:54728]
